Methylglyoxal Metabolism in Acinetobacter bouvetii DSM 14964 CIP 107468
Subsystem of EMBL GEMs Acinetobacter bouvetii DSM 14964 CIP 107468, a genome-scale metabolic model of Acinetobacter bouvetii DSM 14964 CIP 107468. It holds 6 reactions and 7 genes.
The model file names no subsystems; reactions are grouped by the subsystem or pathway that their identifiers have in BiGG, VMH, KEGG or MetaCyc, so a group may be only a fragment of its pathway.

1. Lacaldehyde reductase (R-propane-1,2-diol forming) (LCARR), EC 1.1.1.77
   H+ + D-Lactaldehyde + Nicotinamide adenine dinucleotide - reduced ⇌ (R)-Propane-1,2-diol + Nicotinamide adenine dinucleotide  (cytosol)

2. Methylglyoxal synthase (MGSA), EC 4.2.3.3
   Dihydroxyacetone phosphate → Methylglyoxal + Phosphate  (cytosol)
   Genes: WP_005008324.1 (can also be spontaneous)

3. Aldose reductase (methylglyoxal) (ALR2), EC 1.1.1.-
   H+ + Methylglyoxal + Nicotinamide adenine dinucleotide phosphate - reduced → Acetol + Nicotinamide adenine dinucleotide phosphate  (cytosol)
   Genes: WP_005009291.1 or WP_005010703.1

4. L-Lactaldehyde:NADP+ 1-oxidoreductase (LALDO3), EC 1.2.1.49
   H+ + Methylglyoxal + Nicotinamide adenine dinucleotide phosphate - reduced → L-Lactaldehyde + Nicotinamide adenine dinucleotide phosphate  (cytosol)
   Genes: WP_026253365.1

5. Lactoylglutathione lyase (LGTHL), EC 4.4.1.5
   Reduced glutathione + Methylglyoxal → (R)-S-Lactoylglutathione  (cytosol)
   Genes: WP_005008928.1

6. Hydroxyacylglutathione hydrolase (GLYOX), EC 3.1.2.6
   H2O + (R)-S-Lactoylglutathione → Reduced glutathione + H+ + D-Lactate  (cytosol)
   Genes: WP_005010052.1 or WP_005010572.1

Genes: WP_005009291.1, WP_005010703.1, WP_005010052.1, WP_005010572.1, WP_026253365.1, WP_005008928.1, WP_005008324.1